EMBL GEMs Alicyclobacillus vulcanalis DSM 16176: Lysine biosynthesis
Organism: Alicyclobacillus vulcanalis DSM 16176
3 reactions and 2 genes.
The model file names no subsystems; reactions are grouped by the subsystem or pathway that their identifiers have in BiGG, VMH, KEGG or MetaCyc, so a group may be only a fragment of its pathway.

- Acetyl-CoA + H2O + 2,3,4,5-Tetrahydrodipicolinate => CoA + N-Acetyl-L-2-amino-6-oxopimelate in the cytosol. L-2,3,4,5-tetrahydrodipicolinate N2-acetyltransferase (EC 2.3.1.89), encoded by WP_076349289.1.
- L-Glutamate + N-Acetyl-L-2-amino-6-oxopimelate <=> 2-Oxoglutarate + N6-Acetyl-LL-2,6-diaminoheptanedioate in the cytosol. E N-acetyl-L,L-diaminopimelate aminotransferase (EC 2.6.1.-), encoded by WP_076347911.1.
- H2O + N6-Acetyl-LL-2,6-diaminoheptanedioate <=> LL-2,6-Diaminoheptanedioate + Acetate in the cytosol. N-acetyl-L,L-diaminopimelate deacetylase (EC 3.5.1.47), no gene assigned.

Genes: WP_076347911.1, WP_076349289.1